MapMan bin: Protein homeostasis > ubiquitin-proteasome system > ubiquitin-fold protein deconjugation > ubiquitin deconjugation > UBP deubiquitinase activities > deubiquitinase (UBP1-2)
Species: Marchantia polymorpha
Database: MapMan bin assignment (PLAZA 5.0)
Identifier: 19.2.3.1.1.1
Parent bin: Protein homeostasis > ubiquitin-proteasome system > ubiquitin-fold protein deconjugation > ubiquitin deconjugation > UBP deubiquitinase activities

Genes assigned to this bin (1):
- Mapoly0123s0038
